TRNA-queuosine biosynthesis in Anaplasma platys

Class: tRNA modification. Proteins placed by automatic annotation (unreviewed entries).

Member: tRNA-guanosine(34) preQ1 transglycosylase (EC 2.4.2.29). Genes: tgt (ANPL_01355, A0A858PXT0)
  7-aminomethyl-7-carbaguanine + guanosine(34) in tRNA = 7-aminomethyl-7-carbaguanosine(34) in tRNA + guanine [RHEA:24104]
